# Mismatch repair - Geobacillus thermoleovorans KCTC 3570
KEGG pathway gtk03430
Organism: Geobacillus thermoleovorans KCTC 3570 (Prokaryotes > Bacteria > Bacilli > Geobacillus)
Projected from a reference pathway through KEGG orthologs, so not all of it need apply to this organism.
Class: Genetic Information Processing > Replication and repair

[Genes]
- GT3570_06190: DNA mismatch repair protein MutS [K03555]
- GT3570_13190: recombination and DNA strand exchange inhibitor protein [K07456]
- GT3570_06195: DNA mismatch repair protein MutL [K03572]
- GT3570_01495: ATP-dependent DNA helicase PcrA [K03657; EC 5.6.2.4]
- GT3570_11615: exodeoxyribonuclease VII large subunit [K03601; EC 3.1.11.6]
- GT3570_11610: exodeoxyribonuclease VII small subunit [K03602; EC 3.1.11.6]
- GT3570_02850: single-stranded-DNA-specific exonuclease RecJ [K07462; EC 3.1.-.-]
- GT3570_12640: single-stranded-DNA-specific exonuclease RecJ [K07462; EC 3.1.-.-]
- GT3570_15645: single-stranded DNA-binding protein [K03111]
- GT3570_17065: single-stranded DNA-binding protein [K03111]
- dnaE (GT3570_13455): DNA polymerase III subunit alpha [K02337; EC 2.7.7.7]
- polC (GT3570_05935): DNA polymerase III subunit alpha [K03763; EC 2.7.7.7]
- GT3570_17165: DNA polymerase III subunit beta [K02338; EC 2.7.7.7]
- GT3570_00055: DNA polymerase III subunit gamma/tau [K02343; EC 2.7.7.7]
- GT3570_17270: DNA polymerase III subunit gamma/tau [K02343; EC 2.7.7.7]
- GT3570_12195: DNA polymerase III subunit delta [K02340; EC 2.7.7.7]
- GT3570_00120: DNA polymerase III subunit delta' [K02341; EC 2.7.7.7]
- GT3570_07005: DNA polymerase III subunit epsilon [K02342; EC 2.7.7.7]
- ligA (GT3570_01500): DNA ligase (NAD(+)) LigA [K01972; EC 6.5.1.2]
